One subsystem of Gut microbiome atlas model msp_0393, a genome-scale metabolic model of unclassified Ruminococcaceae (metagenomic species pangenome msp_0393): 3 reactions.
The model file names no subsystems; reactions are grouped by the subsystem or pathway that their identifiers have in BiGG, VMH, KEGG or MetaCyc, so a group may be only a fragment of its pathway.

1. L-Glutamate racemase, EC 5.1.1.3
   L-Glutamate <-> D-Glutamate  (cytosol)

2. UDP-N-acetylmuramoyl-L-alanine:D-glutamate ligase(ADP-forming), EC 6.3.2.9
   ATP + D-Glutamate + UDP-N-acetylmuramoyl-L-alanine -> ADP + Phosphate + H+ + UDP-N-acetylmuramoyl-L-alanyl-D-glutamate  (cytosol)

3. UDP-N-acetylmuramate:L-alanine ligase (ADP-forming), EC 6.3.2.8
   ATP + L-Alanine + UDP-MurNAc -> ADP + Phosphate + H+ + UDP-N-acetylmuramoyl-L-alanine  (cytosol)

Subsystem: D-Glutamine and D-glutamate metabolism